# Protein biosynthesis > ribosome biogenesis > large ribosomal subunit (LSU) > LSU proteome > component RPL27

Organism: Hordeum vulgare
Source: MapMan bin assignment (PLAZA 5.0)

Genes assigned to this bin (85):
Horvu_MOREX_1H01G166700, Horvu_MOREX_1H01G207800, Horvu_MOREX_1H01G217700, Horvu_MOREX_1H01G220200, Horvu_MOREX_1H01G306700, Horvu_MOREX_1H01G373300, Horvu_MOREX_1H01G376100, Horvu_MOREX_1H01G460600, Horvu_MOREX_1H01G491600, Horvu_MOREX_1H01G574600, Horvu_MOREX_2H01G087800, Horvu_MOREX_2H01G226200, Horvu_MOREX_2H01G235400, Horvu_MOREX_2H01G247700, Horvu_MOREX_2H01G265000, Horvu_MOREX_2H01G352400, Horvu_MOREX_2H01G353800, Horvu_MOREX_2H01G363800, Horvu_MOREX_2H01G368000, Horvu_MOREX_2H01G522400, Horvu_MOREX_2H01G572600, Horvu_MOREX_2H01G710500, Horvu_MOREX_3H01G005100, Horvu_MOREX_3H01G153400, Horvu_MOREX_3H01G170900,
Horvu_MOREX_3H01G175200, Horvu_MOREX_3H01G212500, Horvu_MOREX_3H01G221400, Horvu_MOREX_3H01G268900, Horvu_MOREX_3H01G453700, Horvu_MOREX_3H01G453800, Horvu_MOREX_3H01G463300, Horvu_MOREX_4H01G133600, Horvu_MOREX_4H01G143800, Horvu_MOREX_4H01G177600, Horvu_MOREX_4H01G208100, Horvu_MOREX_4H01G232100, Horvu_MOREX_4H01G232200, Horvu_MOREX_4H01G462000, Horvu_MOREX_4H01G462900, Horvu_MOREX_4H01G527600, Horvu_MOREX_4H01G547200, Horvu_MOREX_5H01G055200, Horvu_MOREX_5H01G065800, Horvu_MOREX_5H01G089900, Horvu_MOREX_5H01G090000, Horvu_MOREX_5H01G096500, Horvu_MOREX_5H01G141700, Horvu_MOREX_5H01G196800, Horvu_MOREX_5H01G261000,
Horvu_MOREX_5H01G300300, Horvu_MOREX_5H01G306800, Horvu_MOREX_5H01G309000, Horvu_MOREX_5H01G327000, Horvu_MOREX_5H01G348500, Horvu_MOREX_5H01G375000, Horvu_MOREX_5H01G375100, Horvu_MOREX_5H01G478600, Horvu_MOREX_6H01G040100, Horvu_MOREX_6H01G086100, Horvu_MOREX_6H01G122500, Horvu_MOREX_6H01G170000, Horvu_MOREX_6H01G224800, Horvu_MOREX_6H01G225500, Horvu_MOREX_6H01G250400, Horvu_MOREX_6H01G301400, Horvu_MOREX_6H01G338300, Horvu_MOREX_6H01G395800, Horvu_MOREX_6H01G457400, Horvu_MOREX_7H01G234600, Horvu_MOREX_7H01G288700, Horvu_MOREX_7H01G321400, Horvu_MOREX_7H01G373500, Horvu_MOREX_7H01G374100, Horvu_MOREX_7H01G395800,
Horvu_MOREX_7H01G415300, Horvu_MOREX_7H01G465200, Horvu_MOREX_7H01G474300, Horvu_MOREX_7H01G484100, Horvu_MOREX_7H01G588900, Horvu_MOREX_7H01G589000, Horvu_MOREX_7H01G618200, Horvu_MOREX_7H01G689000, Horvu_MOREX_7H01G705300, Horvu_MOREX_Un01G087400

Identifier: 17.1.2.1.27
Parent bin: Protein biosynthesis > ribosome biogenesis > large ribosomal subunit (LSU) > LSU proteome
